PpGpp biosynthesis in Solilutibacter tolerans

Class: Purine metabolism. Proteins placed by automatic annotation (unreviewed entries).

Sub-pathway: ppGpp from GDP
Step 1 of 1: guanosine-3',5'-bis(diphosphate) 3'-diphosphatase (EC 3.1.7.2). Genes: SAMN05421546_1646 (A0A1N6UG36)
  guanosine 3',5'-bis(diphosphate) + H2O = GDP + diphosphate + H(+) [RHEA:14253]
